AGORA2 Pediococcus acidilactici ERR2221333, a genome-scale metabolic model of Pediococcus acidilactici ERR2221333: subsystems with one or two reactions
Reactions are grouped by the subsystem they have in other AGORA2 strains.

Benzoate degradation
- 2-Hydroxymuconate ⇌ 4-Oxalocrotonate in the cytoplasm. 4-oxalocrotonate tautomerase (EC 5.3.2.6), encoded by ERR2221333.contigs.RAST.CDS.1698.
- 2-Carboxy-2,5-dihydro-5-oxofuran-2-acetate + H+ → 5-Oxo-4,5-dihydrofuran-2-acetate + CO2 in the cytoplasm. 4-carboxymuconolactone decarboxylase (EC 4.1.1.44), encoded by ERR2221333.contigs.RAST.CDS.525 or ERR2221333.contigs.RAST.CDS.1045 or ERR2221333.contigs.RAST.CDS.940.

Tryptophan metabolism
- 2 Acetyl-CoA ⇌ Acetoacetyl-CoA + CoA in the cytoplasm. Acetyl Coenzyme A C-Acetyltransferase (EC 2.3.1.9), encoded by ERR2221333.contigs.RAST.CDS.1622 or ERR2221333.contigs.RAST.CDS.1622.

Glutathione metabolism
- L-cysteinylglycine + H2O → L-cysteine + Glycine in the cytoplasm. Alanyl Aminopeptidase (Cys-Gly) (EC 3.4.11.1, 3.4.11.2, 3.4.11.23, 3.4.13.-, 3.4.13.18), encoded by ERR2221333.contigs.RAST.CDS.61 or ERR2221333.contigs.RAST.CDS.4 or ERR2221333.contigs.RAST.CDS.374 or ERR2221333.contigs.RAST.CDS.661.
- 2 Reduced glutathione + NADP+ ⇌ Oxidized glutathione + H+ + NADPH in the cytoplasm. glutathione disulfide reductase (EC 1.8.1.7), no gene assigned.

Respiration
- ADP [cytoplasm] + 4 H+ [extracellular] + phosphate [cytoplasm] → ATP [cytoplasm] + H2O [cytoplasm] + 3 H+ [cytoplasm]. ATP synthase (four protons for one ATP) (EC 3.6.3.14), encoded by ERR2221333.contigs.RAST.CDS.1305 and unknown gene and ERR2221333.contigs.RAST.CDS.1307 and unknown genes and ERR2221333.contigs.RAST.CDS.1306 and unknown gene and ERR2221333.contigs.RAST.CDS.1309 and ERR2221333.contigs.RAST.CDS.1308.

Biotin metabolism
- Holocarboxylase (biotin covalent bound to Lys residue of apoC) + ATP + Bicarbonate → ADP + Carboxybiotin-carboxyl-carrier protein + H+ + phosphate in the cytoplasm. biotin-carboxyl-carrier-protein:carbon-dioxide ligase (ADP-forming), encoded by (ERR2221333.contigs.RAST.CDS.1106 or ERR2221333.contigs.RAST.CDS.1755) and unknown gene and (ERR2221333.contigs.RAST.CDS.1757 or ERR2221333.contigs.RAST.CDS.1105) and unknown gene.

Vitamin B6 metabolism
- D-Erythrose 4-phosphate + H2O + NAD+ ⇌ 4-Phospho-D-erythronate + 2 H+ + NADH in the cytoplasm. Erythrose 4-phosphate dehydrogenase (EC 1.2.1.72), encoded by ERR2221333.contigs.RAST.CDS.742.
- Glyceraldehyde 3-phosphate + L-glutamine + D-ribulose 5-phosphate(2-) → L-glutamate + 3 H2O + H+ + phosphate + Pyridoxal 5-phosphate in the cytoplasm. Pyridoxine biosynthesis glutamine amidotransferase (EC 2.4.2.-), no gene assigned.

Nucleotide sugar metabolism
- dTTP + D-Glucose 1-phosphate + H+ → dTDP-glucose(2-) + Diphosphate in the cytoplasm. Glucose-1-Phosphate Thymidylyltransferase (EC 2.7.7.24), encoded by ERR2221333.contigs.RAST.CDS.340.
- dTDP-glucose(2-) → dTDP-4-dehydro-6-deoxy-alpha-D-glucose(2-) + H2O in the cytoplasm. DTDPglucose 4, 6-Dehydratase (EC 4.2.1.46), encoded by ERR2221333.contigs.RAST.CDS.1509 or ERR2221333.contigs.RAST.CDS.338.

Glutamate metabolism
- D-Glutamate ⇌ L-glutamate in the cytoplasm. glutamate racemase (EC 5.1.1.3), encoded by ERR2221333.contigs.RAST.CDS.1372.
- ATP + L-glutamate + Ammonium → ADP + L-glutamine + H+ + phosphate in the cytoplasm. Glutamine Synthetase (EC 6.3.1.2), encoded by ERR2221333.contigs.RAST.CDS.1818.

tRNA Charging
- ATP + L-glutamate + tRNA (Glu) → AMP + L-Glutamyl-tRNA(Glu) + Diphosphate in the cytoplasm. Glutamyl-tRNA synthetase (EC 6.1.1.17), encoded by ERR2221333.contigs.RAST.CDS.1117.

Tetrahydrobiopterin metabolism
- GTP + H2O → 7,8-dihydroneopterin 3-triphosphate(4-) + Formate + H+ in the cytoplasm. GTP Cyclohydrolase I (EC 3.5.4.16), encoded by ERR2221333.contigs.RAST.CDS.1650.

Miscellaneous
- CO2 + H2O ⇌ H+ + Bicarbonate in the cytoplasm. Carboxylic Acid Dissociation (EC 4.2.1.1), encoded by ERR2221333.contigs.RAST.CDS.1500.

Biosynthesis of siderophore group nonribosomal peptides
- H2O + Isochorismate → 2,3-Dihydro-2,3-dihydroxybenzoate + Pyruvate in the cytoplasm. isochorismatase (EC 3.3.2.1), encoded by ERR2221333.contigs.RAST.CDS.1617.

Lysine metabolism
- L-2-Amino-6-oxopimelate → H2O + H+ + 2,3,4,5-Tetrahydrodipicolinate in the cytoplasm. L-2-Amino-6-oxopimelate conversion to 2,3,4,5-Tetrahydrodipicolinate (spontaneous), no gene assigned.

Oxidative phosphorylation
- H2O + Diphosphate → H+ + 2 phosphate in the cytoplasm. Inorganic Diphosphatase (EC 3.6.1.1), encoded by ERR2221333.contigs.RAST.CDS.1639.

Propanoate metabolism
- phosphate + Propanoyl-CoA → CoA + Propanoyl phosphate in the cytoplasm. Phosphate acetyltransferase (EC 2.3.1.8), encoded by ERR2221333.contigs.RAST.CDS.422.
- ADP + Propanoyl phosphate ⇌ ATP + Propionate in the cytoplasm. Propionate kinase (EC 2.7.2.1), encoded by ERR2221333.contigs.RAST.CDS.423 or ERR2221333.contigs.RAST.CDS.880.

Lipoate metabolism
- ATP + Lipoate ⇌ lipoyl-AMP(1-) + Diphosphate in the cytoplasm. RE1944 (EC 2.3.1.65), encoded by ERR2221333.contigs.RAST.CDS.953.

Lipopolysaccharide biosynthesis
- dTDP-4-dehydro-6-deoxy-L-mannose(2-) + H+ + NADPH ⇌ dTDP-L-rhamnose + NADP+ in the cytoplasm. dTDP-4-dehydrorhamnose reductase, reversible (EC 1.1.1.133), encoded by ERR2221333.contigs.RAST.CDS.337.

ROS detoxification
- Hydrogen peroxide + Reduced thioredoxin → 2 H2O + Oxidized thioredoxin in the cytoplasm. hydrogen peroxide reductase (thioredoxin) (EC 1.11.1.7), encoded by ERR2221333.contigs.RAST.CDS.376 or ERR2221333.contigs.RAST.CDS.1370.
- 2 Hydrogen peroxide → 2 H2O + O2 in the cytoplasm. Hydrogen-Peroxide:Hydrogen-Peroxide Oxidoreductase Ec:1.11.1.6, encoded by ERR2221333.contigs.RAST.CDS.536 or ERR2221333.contigs.RAST.CDS.1492.

Others
- H2O + Peptide-L-methionine + Oxidized thioredoxin ⇌ Peptide-L-methionine (R)-S-oxide + Reduced thioredoxin in the cytoplasm. Peptide-methionine thioredoxin-disulfide S-oxidoreductase, encoded by ERR2221333.contigs.RAST.CDS.1645.

Sulfur metabolism
- H+ + NADPH + Oxidized thioredoxin ⇌ NADP+ + Reduced thioredoxin in the cytoplasm. Thioredoxin reductase (EC 1.8.1.9), encoded by ERR2221333.contigs.RAST.CDS.729 or ERR2221333.contigs.RAST.CDS.384 or ERR2221333.contigs.RAST.CDS.1895.

Tyrosine metabolism
- 2-Oxoglutarate + L-tyrosine ⇌ 3-(4-hydroxyphenyl)pyruvate + L-glutamate in the cytoplasm. Tyrosine Transaminase (EC 2.6.1.1, 2.6.1.5, 2.6.1.57, 2.6.1.9), encoded by ERR2221333.contigs.RAST.CDS.1510 or ERR2221333.contigs.RAST.CDS.1027.

Unassigned
- ATP + D-glycerate → 3-Phospho-D-glycerate + ADP + H+ in the cytoplasm. ATP:(R)-Glycerate 3-Phosphotransferase Ec:2.7.1.31, encoded by ERR2221333.contigs.RAST.CDS.643 or ERR2221333.contigs.RAST.CDS.264 or ERR2221333.contigs.RAST.CDS.1644.